# Teichoic acid biosynthesis - Xylophilus rhododendri
KEGG pathway xyk00552
Organism: Xylophilus rhododendri (Prokaryotes > Bacteria > Betaproteobacteria > Xylophilus)
Projected from a reference pathway through KEGG orthologs, so not all of it need apply to this organism.
Class: Metabolism > Glycan biosynthesis and metabolism

Teichoic acids (TAs) are a class of cell surface glycopolymers found in the cell wall of Gram-positive bacteria. They are anionic polymers consisting of glycerol phosphate (GroP) or ribitol phosphate (RboP) repeat units linked by phosphodiester bonds. There are two types of teichoic acids: wall teichoic acid (WTA), which is attached to peptidoglycan by a disaccharide linkage unit, and lipoteichoic acid (LTA), which is attached to the plasma membrane by the Glc-DAG anchor. The repat units of both WTA and LTA may further be modified by glycosyl residues and/or D-alanine esters, generating structural variations.

## Reactions
- di-trans,poly-cis-Undecaprenyl diphosphate => di-trans,poly-cis-Undecaprenyl phosphate. di-trans,poly-cis-Undecaprenyl diphosphate + H2O <=> di-trans,poly-cis-Undecaprenyl phosphate + Orthophosphate (R05627, EC 3.6.1.27). Catalysed by undecaprenyl-diphosphatase: GT347_25880; undecaprenyl-diphosphatase: GT347_10280, GT347_21520.
